S-adenosylmethioninamine biosynthesis in Cuniculiplasma divulgatum

Class: Amine and polyamine biosynthesis. Proteins placed by automatic annotation (unreviewed entries).

Sub-pathway: S-adenosylmethioninamine from S-adenosyl-L-methionine
Step 1 of 1: adenosylmethionine decarboxylase (EC 4.1.1.50). Genes: speH (CPM_1338, A0A1N5VDB1)
  S-adenosyl-L-methionine + H(+) = S-adenosyl 3-(methylsulfanyl)propylamine + CO2 [RHEA:15981]
